DUMP biosynthesis in Pseudomonas berkeleyensis

Class: Pyrimidine metabolism. Proteins placed by automatic annotation (unreviewed entries).

Sub-pathway: dUMP from dCTP (dUTP route)
Step 1 of 2: dCTP deaminase (EC 3.5.4.13). Genes: dcd (HS968_08220, A0A7G5DTF6)
  dCTP + H2O + H(+) = dUTP + NH4(+) [RHEA:22680]
Step 2 of 2: dUTP diphosphatase (EC 3.6.1.23). Genes: dut (HS968_24695, A0A7G5DN53)
  dUTP + H2O = dUMP + diphosphate + H(+) [RHEA:10248]
